Vesicle trafficking > endocytic trafficking > ESCRT-mediated sorting > ESCRT-II complex > component VPS36
Erigeron canadensis, MapMan bin assignment (PLAZA 5.0)

Identifier: 22.4.1.2.3
Parent bin: Vesicle trafficking > endocytic trafficking > ESCRT-mediated sorting > ESCRT-II complex

Genes assigned to this bin (1):
- ECA246G4563
